One subsystem of Mouse-GEM, a genome-scale metabolic model of Mus musculus, version 2.1.0: 43 reactions and 73 genes.

1. unspecific monooxygenase (7,8-Epoxy-8Alpha-Hydroperoxytocopherone), EC 1.14.14.1
   H2O + 7,8-Epoxy-8Alpha-Hydroperoxytocopherone ⇌ H2O2 + 5,6-Epoxy-Alpha-Tocopheryl Quinone  (cytosol)
   Evidence: PMID 10385606

2. 4Alpha,5-Epoxy-8Alpha-Hydroperoxytocopherone hydrolysis
   H2O + 4Alpha,5-Epoxy-8Alpha-Hydroperoxytocopherone ⇌ H2O2 + 2,3-Epoxy-Alpha-Tocopheryl Quinone  (cytosol)
   Evidence: PMID 10385606

3. alpha-tocotrienol to alpha-tocotrienoxyl radical conversion
   alpha-tocotrienol + monodehydroascorbate ⇌ alpha-tocotrienoxyl radical + ascorbate  (cytosol)
   Evidence: PMID 11160563

4. leukotriene-B4 20-monooxygenase (alpha-tocotrienol), EC 1.14.14.94
   alpha-tocotrienol + H+ + NADPH + O2 → 13-hydroxy-alpha-tocotrienol + H2O + NADP+  (endoplasmic reticulum)
   Genes: Cyp4f14
   Evidence: PMID 11997390, 10191290, 12368403

5. leukotriene-B4 20-monooxygenase (13-hydroxy-alpha-tocotrienol), EC 1.14.14.94
   13-hydroxy-alpha-tocotrienol + H+ + 2 NADPH + 2 O2 → 13-carboxy-alpha-tocotrienol + 3 H2O + 2 NADP+  (endoplasmic reticulum)
   Genes: Cyp4f14
   Evidence: PMID 10191290, 11997390, 12368403, 15753130, 18182499
   Note: Human liver microsomes form 13'-carboxychromanols from 13'-hydroxychromanols with NADPH alone; NAD+ increases the yield (PMID:11997390, PMID:15753130). CYP4F2 oxidises omega-hydroxy fatty acids to dicarboxylic acids (PMID:18182499), but for those substrates an NAD+-dependent alcohol and aldehyde dehydrogenase route (ALDH3A2) predominates; this route has not been shown for tocopherols.

6. 3-hydroxyacyl-CoA dehydrogenase (13-carboxy-alpha-tocotrienol), EC 1.1.1.35, 1.3.3.6, 2.3.1.176, 2.3.1.16, 3.1.2.2, 4.2.1.17, 5.1.99.4, 6.2.1.-
   13-carboxy-alpha-tocotrienol + ATP + CoA + 2 H2O + NAD+ → 11-carboxy-alpha-tocotrienol + AMP + 2 H+ + NADH + PPi + propanoyl-CoA  (mitochondria)
   Genes: Hadha and Hadhb

7. 3-hydroxyacyl-CoA dehydrogenase (11-carboxy-alpha-tocotrienol), EC 1.1.1.35, 1.3.1.34, 1.3.3.6, 2.3.1.16, 3.1.2.2, 3.1.2.27, 4.2.1.17, 5.1.99.4, 5.3.3.8, 6.2.1.-
   11-carboxy-alpha-tocotrienol + ATP + CoA + FAD + 2 H2O + NAD+ → 9-carboxy-alpha-tocotrienol + acetyl-CoA + AMP + FADH2 + 2 H+ + NADH + PPi  (mitochondria)
   Genes: Acadl and Hadha and Hadhb

8. 9-carboxy-alpha-tocotrienol oxidation
   9-carboxy-alpha-tocotrienol + ATP + CoA + 2 H2O + NAD+ → 7-carboxy-alpha-tocotrienol + AMP + 2 H+ + NADH + PPi + propanoyl-CoA  (mitochondria)
   Genes: Echs1 and (Hadh or Hsd17b10) and Acaa2
   Note: Acyl-CoA synthetase and thioesterase steps included in this lumped reaction have no identified enzyme; the thiolase (ACAA2) is inferred from its broad-chain mitochondrial activity.

9. 3-hydroxyacyl-CoA dehydrogenase (7-carboxy-alpha-tocotrienol), EC 1.1.1.35, 1.3.1.34, 1.3.3.6, 2.3.1.16, 3.1.2.2, 3.1.2.27, 4.2.1.17, 5.1.99.4, 5.3.3.8, 6.2.1.-
   7-carboxy-alpha-tocotrienol + ATP + CoA + FAD + 2 H2O + NAD+ + NADPH → 5-carboxy-alpha-chromanol + acetyl-CoA + AMP + FADH2 + H+ + NADH + NADP+ + PPi  (mitochondria)
   Genes: Acadl and Decr1 and (Eci1 or Eci2) and Echs1 and (Hadh or Hsd17b10) and Acaa2
   Evidence: PMID 12368403
   Note: The 4-methyl-branched dienoyl intermediate is reduced by DECR1 and isomerised by ECI1/ECI2, as the saturated product (CMBHC) detected in HepG2 cells requires (PMID:12368403); activity of these enzymes on this substrate is inferred. Acyl-CoA synthetase and thioesterase steps included in this lumped reaction have no identified enzyme; the thiolase (ACAA2) is inferred from its broad-chain mitochondrial activity.

10. 3-hydroxyacyl-CoA dehydrogenase (5-carboxy-alpha-chromanol), EC 1.1.1.35, 1.3.3.6, 2.3.1.176, 2.3.1.16, 3.1.2.2, 4.2.1.17, 5.1.99.4, 6.2.1.-
   5-carboxy-alpha-chromanol + ATP + CoA + FAD + 2 H2O + NAD+ → 3-carboxy-alpha-chromanol + AMP + FADH2 + 2 H+ + NADH + PPi + propanoyl-CoA  (mitochondria)
   Genes: Amacr and Acadsb and Echs1 and (Hadh or Hsd17b10) and Acaa2
   Note: Acyl-CoA synthetase and thioesterase steps included in this lumped reaction have no identified enzyme; the thiolase (ACAA2) is inferred from its broad-chain mitochondrial activity.

11. leukotriene-B4 20-monooxygenase (gamma-tocotrienol), EC 1.14.14.94
   gamma-tocotrienol + H+ + NADPH + O2 → 13-hydroxy-gamma-tocotrienol + H2O + NADP+  (endoplasmic reticulum)
   Genes: Cyp4f14
   Evidence: PMID 11997390, 10191290, 12368403

12. leukotriene-B4 20-monooxygenase (13-hydroxy-gamma-tocotrienol), EC 1.14.14.94
   13-hydroxy-gamma-tocotrienol + H+ + 2 NADPH + 2 O2 → 13-carboxy-gamma-tocotrienol + 3 H2O + 2 NADP+  (endoplasmic reticulum)
   Genes: Cyp4f14
   Evidence: PMID 10191290, 11997390, 12368403, 15753130, 18182499
   Note: Human liver microsomes form 13'-carboxychromanols from 13'-hydroxychromanols with NADPH alone; NAD+ increases the yield (PMID:11997390, PMID:15753130). CYP4F2 oxidises omega-hydroxy fatty acids to dicarboxylic acids (PMID:18182499), but for those substrates an NAD+-dependent alcohol and aldehyde dehydrogenase route (ALDH3A2) predominates; this route has not been shown for tocopherols.

13. 13-carboxy-gamma-tocotrienol oxidation
   13-carboxy-gamma-tocotrienol + ATP + CoA + 2 H2O + NAD+ → 11-carboxy-gamma-tocotrienol + AMP + 2 H+ + NADH + PPi + propanoyl-CoA  (mitochondria)
   Genes: Hadha and Hadhb

14. 3-hydroxyacyl-CoA dehydrogenase (11-carboxy-gamma-tocotrienol), EC 1.1.1.35, 1.3.1.34, 1.3.3.6, 2.3.1.16, 3.1.2.2, 3.1.2.27, 4.2.1.17, 5.1.99.4, 5.3.3.8, 6.2.1.-
   11-carboxy-gamma-tocotrienol + ATP + CoA + FAD + 2 H2O + NAD+ → 9-carboxy-gamma-tocotrienol + acetyl-CoA + AMP + FADH2 + 2 H+ + NADH + PPi  (mitochondria)
   Genes: Acadl and Hadha and Hadhb

15. 3-hydroxyacyl-CoA dehydrogenase (9-carboxy-gamma-tocotrienol), EC 1.1.1.35, 1.3.3.6, 2.3.1.176, 2.3.1.16, 3.1.2.2, 4.2.1.17, 5.1.99.4, 6.2.1.-
   9-carboxy-gamma-tocotrienol + ATP + CoA + 2 H2O + NAD+ → 7-carboxy-gamma-tocotrienol + AMP + 2 H+ + NADH + PPi + propanoyl-CoA  (mitochondria)
   Genes: Echs1 and (Hadh or Hsd17b10) and Acaa2
   Note: Acyl-CoA synthetase and thioesterase steps included in this lumped reaction have no identified enzyme; the thiolase (ACAA2) is inferred from its broad-chain mitochondrial activity.

16. 3-hydroxyacyl-CoA dehydrogenase (7-carboxy-gamma-tocotrienol), EC 1.1.1.35, 1.3.1.34, 1.3.3.6, 2.3.1.16, 3.1.2.2, 3.1.2.27, 4.2.1.17, 5.1.99.4, 5.3.3.8, 6.2.1.-
   7-carboxy-gamma-tocotrienol + ATP + CoA + FAD + 2 H2O + NAD+ + NADPH → 5-carboxy-gamma-chromanol + acetyl-CoA + AMP + FADH2 + H+ + NADH + NADP+ + PPi  (mitochondria)
   Genes: Acadl and Decr1 and (Eci1 or Eci2) and Echs1 and (Hadh or Hsd17b10) and Acaa2
   Evidence: PMID 12368403
   Note: The 4-methyl-branched dienoyl intermediate is reduced by DECR1 and isomerised by ECI1/ECI2, as the saturated product (CMBHC) detected in HepG2 cells requires (PMID:12368403); activity of these enzymes on this substrate is inferred. Acyl-CoA synthetase and thioesterase steps included in this lumped reaction have no identified enzyme; the thiolase (ACAA2) is inferred from its broad-chain mitochondrial activity.

17. 3-hydroxyacyl-CoA dehydrogenase (5-carboxy-gamma-chromanol), EC 1.1.1.35, 1.3.3.6, 2.3.1.176, 2.3.1.16, 3.1.2.2, 4.2.1.17, 5.1.99.4, 6.2.1.-
   5-carboxy-gamma-chromanol + ATP + CoA + FAD + 2 H2O + NAD+ → AMP + FADH2 + gamma-carboxyethyl-hydroxychroman + 2 H+ + NADH + PPi + propanoyl-CoA  (mitochondria)
   Genes: Amacr and Acadsb and Echs1 and (Hadh or Hsd17b10) and Acaa2
   Note: Acyl-CoA synthetase and thioesterase steps included in this lumped reaction have no identified enzyme; the thiolase (ACAA2) is inferred from its broad-chain mitochondrial activity.

18. 5-nitro-gamma-tocopherol to gamma-tocopheroxyl-radical conversion
   5-nitro-gamma-tocopherol ⇌ gamma-tocopheroxyl-radical + nitrite  (cytosol)
   Evidence: PMID 11890747, 9789014

19. acyl-CoA oxidase (gamma-tocopheroxyl-radical), EC 1.3.3.6
   gamma-tocopheroxyl-radical + H2O ⇌ 8alpha-hydroxy-gamma-tocopherone + H+  (cytosol)
   Evidence: PMID 10385606, 11722951, 9789014

20. 8alpha-hydroxy-gamma-tocopherone to gamma-tocopheroxyl-radical conversion
   8alpha-hydroxy-gamma-tocopherone ⇌ gamma-tocopheroxyl-radical + hydroxide  (cytosol)
   Evidence: PMID 10385606, 9789014, 11722951

21. gamma-tocopheroxyl-radical to gamma-tocopherol conversion
   gamma-tocopheroxyl-radical + H+ ⇌ gamma-tocopherol  (cytosol)
   Evidence: PMID 9789014

22. 5-nitro-gamma-tocopherol hydrolysis
   5-nitro-gamma-tocopherol + H2O ⇌ gamma-tocopherol + H+ + peroxynitrite  (cytosol)
   Evidence: PMID 11890747

23. 8alpha-hydroxy-gamma-tocopherone to gamma-tocopheryl-quinone conversion
   8alpha-hydroxy-gamma-tocopherone ⇌ gamma-tocopheryl-quinone  (cytosol)
   Evidence: PMID 9789014, 11722951

24. nitrosoperoxycarbonate decarboxylation
   nitrosoperoxycarbonate → CO2 + peroxynitrite  (cytosol)
   Evidence: PMID 9425126

25. leukotriene-B4 20-monooxygenase (gamma-tocopherol), EC 1.14.14.94
   gamma-tocopherol + H+ + NADPH + O2 → 13-hydroxy-gamma-tocopherol + H2O + NADP+  (endoplasmic reticulum)
   Genes: Cyp4f14
   Evidence: PMID 11997390

26. leukotriene-B4 20-monooxygenase (13-hydroxy-gamma-tocopherol), EC 1.14.14.94
   13-hydroxy-gamma-tocopherol + H+ + 2 NADPH + 2 O2 → 13-carboxy-gamma-tocopherol + 3 H2O + 2 NADP+  (endoplasmic reticulum)
   Genes: Cyp4f14
   Evidence: PMID 11997390, 15753130, 18182499
   Note: Human liver microsomes form 13'-carboxychromanols from 13'-hydroxychromanols with NADPH alone; NAD+ increases the yield (PMID:11997390, PMID:15753130). CYP4F2 oxidises omega-hydroxy fatty acids to dicarboxylic acids (PMID:18182499), but for those substrates an NAD+-dependent alcohol and aldehyde dehydrogenase route (ALDH3A2) predominates; this route has not been shown for tocopherols.

27. 13-carboxy-gamma-tocopherol oxidation
   13-carboxy-gamma-tocopherol + ATP + CoA + FAD + 2 H2O + NAD+ → 11-carboxy-gamma-chromanol + AMP + FADH2 + 2 H+ + NADH + PPi + propanoyl-CoA  (mitochondria)
   Genes: Acadl and Hadha and Hadhb
   Note: C12' of 13'-carboxy-tocopherol is a stereocentre; its configuration after CYP4F2 omega-hydroxylation is not known, so whether AMACR is needed in this round is not known.

28. 3-hydroxyacyl-CoA dehydrogenase (11-carboxy-gamma-chromanol), EC 1.1.1.35, 1.3.3.6, 2.3.1.176, 2.3.1.16, 3.1.2.2, 4.2.1.17, 5.1.99.4, 6.2.1.-
   11-carboxy-gamma-chromanol + ATP + CoA + FAD + 2 H2O + NAD+ → 9-carboxy-gamma-chromanol + acetyl-CoA + AMP + FADH2 + 2 H+ + NADH + PPi  (mitochondria)
   Genes: Acadl and Hadha and Hadhb

29. 3-hydroxyacyl-CoA dehydrogenase (9-carboxy-gamma-chromanol), EC 1.1.1.35, 1.3.3.6, 2.3.1.176, 2.3.1.16, 3.1.2.2, 4.2.1.17, 5.1.99.4, 6.2.1.-
   9-carboxy-gamma-chromanol + ATP + CoA + FAD + 2 H2O + NAD+ → 7-carboxy-gamma-chromanol + AMP + FADH2 + 2 H+ + NADH + PPi + propanoyl-CoA  (mitochondria)
   Genes: Amacr and Acadl and Echs1 and (Hadh or Hsd17b10) and Acaa2
   Note: Acyl-CoA synthetase and thioesterase steps included in this lumped reaction have no identified enzyme; the thiolase (ACAA2) is inferred from its broad-chain mitochondrial activity.

30. 3-hydroxyacyl-CoA dehydrogenase (7-carboxy-gamma-chromanol), EC 1.1.1.35, 1.3.3.6, 2.3.1.176, 2.3.1.16, 3.1.2.2, 4.2.1.17, 5.1.99.4, 6.2.1.-
   7-carboxy-gamma-chromanol + ATP + CoA + FAD + 2 H2O + NAD+ → 5-carboxy-gamma-chromanol + acetyl-CoA + AMP + FADH2 + 2 H+ + NADH + PPi  (mitochondria)
   Genes: Acadl and Echs1 and (Hadh or Hsd17b10) and Acaa2
   Note: Acyl-CoA synthetase and thioesterase steps included in this lumped reaction have no identified enzyme; the thiolase (ACAA2) is inferred from its broad-chain mitochondrial activity.

31. leukotriene-B4 20-monooxygenase (alpha-tocopherol), EC 1.14.14.94
   alpha-tocopherol + H+ + NADPH + O2 → 13-hydroxy-alpha-tocopherol + H2O + NADP+  (endoplasmic reticulum)
   Genes: Cyp4f14
   Evidence: PMID 11997390

32. leukotriene-B4 20-monooxygenase (13-hydroxy-alpha-tocopherol), EC 1.14.14.94
   13-hydroxy-alpha-tocopherol + H+ + 2 NADPH + 2 O2 → 13-carboxy-alpha-tocopherol + 3 H2O + 2 NADP+  (endoplasmic reticulum)
   Genes: Cyp4f14
   Evidence: PMID 11997390, 15753130, 18182499
   Note: Human liver microsomes form 13'-carboxychromanols from 13'-hydroxychromanols with NADPH alone; NAD+ increases the yield (PMID:11997390, PMID:15753130). CYP4F2 oxidises omega-hydroxy fatty acids to dicarboxylic acids (PMID:18182499), but for those substrates an NAD+-dependent alcohol and aldehyde dehydrogenase route (ALDH3A2) predominates; this route has not been shown for tocopherols.

33. 13-carboxy-alpha-tocopherol oxidation
   13-carboxy-alpha-tocopherol + ATP + CoA + FAD + 2 H2O + NAD+ → 11-carboxy-alpha-chromanol + AMP + FADH2 + 2 H+ + NADH + PPi + propanoyl-CoA  (mitochondria)
   Genes: Acadl and Hadha and Hadhb
   Note: C12' of 13'-carboxy-tocopherol is a stereocentre; its configuration after CYP4F2 omega-hydroxylation is not known, so whether AMACR is needed in this round is not known.

34. 3-hydroxyacyl-CoA dehydrogenase (11-carboxy-alpha-chromanol), EC 1.1.1.35, 1.3.3.6, 2.3.1.176, 2.3.1.16, 3.1.2.2, 4.2.1.17, 5.1.99.4, 6.2.1.-
   11-carboxy-alpha-chromanol + ATP + CoA + FAD + 2 H2O + NAD+ → 9-carboxy-alpha-chromanol + acetyl-CoA + AMP + FADH2 + 2 H+ + NADH + PPi  (mitochondria)
   Genes: Acadl and Hadha and Hadhb

35. 3-hydroxyacyl-CoA dehydrogenase (9-carboxy-alpha-chromanol), EC 1.1.1.35, 1.3.3.6, 2.3.1.176, 2.3.1.16, 3.1.2.2, 4.2.1.17, 5.1.99.4, 6.2.1.-
   9-carboxy-alpha-chromanol + ATP + CoA + FAD + 2 H2O + NAD+ → 7-carboxy-alpha-chromanol + AMP + FADH2 + 2 H+ + NADH + PPi + propanoyl-CoA  (mitochondria)
   Genes: Amacr and Acadl and Echs1 and (Hadh or Hsd17b10) and Acaa2
   Note: Acyl-CoA synthetase and thioesterase steps included in this lumped reaction have no identified enzyme; the thiolase (ACAA2) is inferred from its broad-chain mitochondrial activity.

36. 7-carboxy-alpha-chromanol oxidation
   7-carboxy-alpha-chromanol + ATP + CoA + FAD + 2 H2O + NAD+ → 5-carboxy-alpha-chromanol + acetyl-CoA + AMP + FADH2 + 2 H+ + NADH + PPi  (mitochondria)
   Genes: Acadl and Echs1 and (Hadh or Hsd17b10) and Acaa2
   Note: Acyl-CoA synthetase and thioesterase steps included in this lumped reaction have no identified enzyme; the thiolase (ACAA2) is inferred from its broad-chain mitochondrial activity.

37. 8alpha-hydroxytocopherone to alpha-tocopheryl quinone conversion
   8alpha-hydroxytocopherone ⇌ alpha-tocopheryl quinone  (cytosol)
   Evidence: PMID 10385606

38. alpha-tocopheryl quinone reduction
   alpha-tocopheryl quinone + H+ + NADPH → alpha-tocopheryl hydroquinone + NADP+  (cytosol)
   Genes: Cbr1 or Nqo1
   Evidence: PMID 9223282, 7005231, 16569397

39. NADH:ubiquinone oxidoreductase (alpha-tocopheryl quinone), EC 7.1.1.2
   alpha-tocopheryl quinone [cytosol] + 5 H+ [mitochondria] + NADH [mitochondria] → alpha-tocopheryl hydroquinone [cytosol] + 4 H+ [inner mitochondria] + NAD+ [mitochondria]
   Genes: Ndufab1 and Ndufs1 and (Ndufb4 or Ndufb4b) and Ndufb2 and Ndufb7 and Ndufc1 and Ndufs8 and Ndufs7 and Ndufb3 and Ndufa8 and Ndufa1 and Ndufa5 and Ndufa10 and Ndufa2 and Ndufb5 and Ndufa9 and Ndufb10 and Ndufs6 and Ndufb11 and Ndufb9 and Ndufc2 and Ndufs2 and Ndufv3 and Ndufs4 and Ndufb6 and Ndufb8 and Ndufv1 and Ndufs5 and Ndufa3 and Ndufa11 and Ndufv2 and Ndufb1 and Ndufa12 and Ndufa6 and Ndufa13 and Coxfa4 and mt-Nd6 and mt-Nd2 and mt-Nd5 and mt-Nd3 and mt-Nd4 and mt-Nd1 and mt-Nd4l and Ndufs3 and Ndufa7
   Evidence: PMID 16569397

40. glucuronosyltransferase (gamma-carboxyethyl-hydroxychroman), EC 2.4.1.17
   gamma-carboxyethyl-hydroxychroman + UDP-glucuronate → gamma-CEHC-glucuronide + UDP  (cytosol)
   Genes: Ugt2b1 or Ugt2a3 or Ugt3a1 or Ugt3a2 or Ugt1a6a or Ugt1a6b or Ugt2a1 or Ugt1a2 or Ugt1a9 or Ugt1a1 or Ugt1a5
   Evidence: PMID 10191290

41. klotho (gamma-CEHC-glucuronide), EC 3.2.1.31
   gamma-CEHC-glucuronide + H2O ⇌ gamma-carboxyethyl-hydroxychroman + glucuronate + H+  (cytosol)
   Genes: Kl
   Evidence: PMID 10191290

42. glucuronosyltransferase (3-carboxy-alpha-chromanol), EC 2.4.1.17
   3-carboxy-alpha-chromanol + UDP-glucuronate → alpha-CEHC-glucuronide + UDP  (cytosol)
   Genes: Ugt2b1 or Ugt2a3 or Ugt3a1 or Ugt3a2 or Ugt1a6a or Ugt1a6b or Ugt2a1 or Ugt1a2 or Ugt1a9 or Ugt1a1 or Ugt1a5
   Evidence: PMID 10191290

43. klotho (alpha-CEHC-glucuronide), EC 3.2.1.31
   alpha-CEHC-glucuronide + H2O → 3-carboxy-alpha-chromanol + glucuronate + H+  (cytosol)
   Genes: Kl
   Evidence: PMID 10191290, 11818531, 11087858, 10690708

Subsystem: Vitamin E metabolism